# Neuroactive ligand-receptor interaction - Hetaerina americana (American ruby spot damselfly)
KEGG pathway hamr04080
Organism: Hetaerina americana (American ruby spot damselfly) (Eukaryotes > Animals > Insects > other Insecta)
The steps and any description are KEGG's general ones. This genome's genes are matched to them by orthology.
Class: Environmental Information Processing > Signaling molecules and interaction

Interactions and regulation (reference wiring, genes placed by orthology):
* Acetylcholine activates mAChR-B/mAChR-A.
* L-Adrenaline/L-Noradrenaline activates 139693551 [ADRA1B].
* Dopamine activates Dop2R/139687704 [DRD1]/139693962 [DRD1N].
* Calcitonin activates 139696902 [CALCR].
* 139698251 [LYPD6B]/139698689 [LYPD6B]/139699970 [LYPD6B] activates 139688184 [CHRNA2]/139700111 [CHRNA2]/139700181 [CHRNA2].
* N-Acetylaspartylglutamate activates Nmdar2 group (Nmdar2, 139685449 [GRIN1], 139688627 [GRIN1], 139693886 [GRIN3A]).
* 4-Aminobutanoate activates Lcch3 group (Lcch3, 139685954 [GABRA], 139685955 [GABRA], 139685956 [GABRA], 139689669 [GABRB], 139689686 [GABRB], 139696694 [GABRR]).
* Acetylcholine activates 139688184 [CHRNA2]/139700111 [CHRNA2]/139700181 [CHRNA2].
* Serotonin activates 139692052 [HTR1] group (139692052 [HTR1], 139692158 [HTR1], 139687157 [HTR2], 139688079 [HTR7]).
* Histamine activates 139685907 [HRH1].
* ATP/UTP/ADP activates 139691932 [P2RX4].
* L-Glutamate activates 139691891 [GRIA3] group (Nmdar2, 139691891 [GRIA3], 139685449 [GRIN1], 139688627 [GRIN1], 139693886 [GRIN3A]).
* L-Aspartate activates 139691891 [GRIA3] group.
* L-Cysteate activates 139691891 [GRIA3] group.
* L-Homocysteic acid activates 139691891 [GRIA3] group.
* Gpa2/Gpb5 activates 139695781 [TSHR]/139698611 [TSHR].
* Melatonin activates 139689521 [MTNR1B].
* Glycine activates pHCl-1 group (pHCl-1, 139690406 [GLRA3], 139690602 [GLRA3], 139690608 [GLRA3], 139690629 [GLRA3]).
* beta-Alanine activates pHCl-1 group.
* Taurine activates pHCl-1 group.
* Bombesin activates 139685823 [BRS3]/139686148 [BRS3]/139686149 [BRS3].
* Prostaglandin E2 activates 139687732 [PTGER4].
* Porphyrin activates 139687812 [TSPO]/139688244 [TSPO].
* L-Glutamate/L-Aspartate/L-Cysteate activates 139685718 [GRM8].
* 4-Aminobutanoate activates GABA-B-R1/GABA-B-R2/GABA-B-R3.
* Progesterone activates MSBP.
* Progesterone activates MSBP.

Genes:
* mAChR-B (139689971): (RefSeq) muscarinic acetylcholine receptor gar-2 [K04131]
* mAChR-A (139700352): (RefSeq) muscarinic acetylcholine receptor DM1 [K04131]
* 139693551: alpha-2B adrenergic receptor-like [K04136]
* 139687704: dopamine receptor 1-like [K04144]
* Dop2R (139688107): (RefSeq) dopamine D2-like receptor [K04145]
* 139693962: dopamine receptor 2-like [K04148]
* 139685907: histamine H1 receptor-like [K04149]
* 139692052: 5-hydroxytryptamine receptor-like [K04153]
* 139692158: 5-hydroxytryptamine receptor-like [K04153]
* 139687157: dopamine D2-like receptor [K04157]
* 139688079: 5-hydroxytryptamine receptor 1-like [K04163]
* 139685823: neuropeptide CCHamide-1 receptor-like [K04170]
* 139686148: neuropeptide CCHamide-1 receptor-like [K04170]
* 139686149: neuropeptide CCHamide-1 receptor-like [K04170]
* 139692150: cholecystokinin receptor type A-like [K04194]
* 139695179: gastrin/cholecystokinin type
* 139698147: cholecystokinin receptor type A-like [K04194]
* 139686132: pyrokinin-1 receptor-like [K05052]
* 139686175: pyrokinin-1 receptor-like [K05052]
* 139690430: pyrokinin-1 receptor-like [K05052]
* 139697854: neuropeptides capa receptor-like [K05052]
* 139687020: neuropeptide SIFamide receptor-like isoform X1 [K08375]
* 139691926: cardioacceleratory peptide receptor-like isoform X1 [K08376]
* 139694072: orexin/Hypocretin receptor type 1-like [K04239]
* 139689849: tachykinin-like peptides receptor 99D [K04224]
* 139692171: tachykinin-like peptides receptor 86C [K04224]
* 139692174: tachykinin-like peptides receptor 86C [K04224]
* 139694791: tachykinin-like peptides receptor 86C [K04224]
* 139699089: vasopressin V2 receptor-like [K04226]
* 139690337: mite allergen Der f 3-like [K01312; EC 3.4.21.4]
* 139690456: trypsin-like [K01312; EC 3.4.21.4]
* 139690834: trypsin-7-like [K01312; EC 3.4.21.4]
* 139693777: trypsin-7-like isoform X1 [K01312; EC 3.4.21.4]
* 139693881: trypsin-7-like [K01312; EC 3.4.21.4]
* 139694033: trypsin-4-like [K01312; EC 3.4.21.4]
* 139694237: trypsin-4-like isoform X1 [K01312; EC 3.4.21.4]
* 139694303: trypsin-4-like [K01312; EC 3.4.21.4]
* 139694336: trypsin-7-like isoform X1 [K01312; EC 3.4.21.4]
* 139696662: trypsin-1-like [K01312; EC 3.4.21.4]
* 139696672: trypsin delta-like [K01312; EC 3.4.21.4]
* 139696677: trypsin-1-like [K01312; EC 3.4.21.4]
* 139696684: trypsin-1-like [K01312; EC 3.4.21.4]
* 139696692: trypsin-3-like [K01312; EC 3.4.21.4]
* 139700318: mite allergen Eur m 3-like [K01312; EC 3.4.21.4]
* 139700319: mite allergen Eur m 3-like [K01312; EC 3.4.21.4]
* 139700336: trypsin-like [K01312; EC 3.4.21.4]
* 139700337: chymotrypsin-1-like [K01312; EC 3.4.21.4]
* 139700338: trypsin-1-like [K01312; EC 3.4.21.4]
* Gpa2 (139697988): (RefSeq) thyrostimulin alpha-2 subunit [K25483]
* Gpb5 (139698000): (RefSeq) thyrostimulin beta-5 subunit [K25484]
* 139695781: lutropin-choriogonadotropic hormone receptor-like [K04249]
* 139698611: lutropin-choriogonadotropic hormone receptor-like [K04249]
* 139687732: prostacyclin receptor [K04261]
* 139686954: gonadotropin-releasing hormone receptor-like [K04280]
* 139695105: gonadotropin-releasing hormone receptor-like [K04280]
* 139695293: adipokinetic hormone/corazonin-related peptide receptor variant I-like [K04280]
* 139695440: adipokinetic hormone/corazonin-related peptide receptor variant I-like [K04280]
* 139689559: thyrotropin-releasing hormone receptor-like [K04282]
* 139689521: melatonin receptor type 1B-B-like [K04286]
* 139690013: G-protein coupled receptor GRL101-like [K04306]
* 139696902: calcitonin gene-related peptide type 1 receptor-like [K04576]
* 139692101: diuretic hormone receptor-like [K04578]
* 139692103: diuretic hormone receptor-like [K04578]
* 139696906: uncharacterized protein [K04585]
* 139696907: parathyroid hormone/parathyroid hormone-related peptide receptor-like [K04585]
* 139696908: parathyroid hormone/parathyroid hormone-related peptide receptor-like [K04585]
* 139685718: metabotropic glutamate receptor 6-like [K04610]
* GABA-B-R1 (139693564): (RefSeq) gamma-aminobutyric acid type [K04615]
* GABA-B-R2 (139695247): (RefSeq) gamma-aminobutyric acid type [K04615]
* GABA-B-R3 (139700321): (RefSeq) uncharacterized protein GABA-B-R3 [K04615]
* 139685449: glutamate [NMDA] receptor subunit 1-like [K05208]
* 139688627: glutamate [NMDA] receptor subunit 1-like isoform X1 [K05208]
* Nmdar2 (139695135): (RefSeq) glutamate receptor ionotropic, NMDA 2B isoform X1 [K05210]
* 139693886: uncharacterized protein isoform X1 [K05213]
* 139685954: gamma-aminobutyric acid receptor subunit alpha-4-like [K05175]
* 139685955: gamma-aminobutyric acid receptor subunit alpha-3 [K05175]
* 139685956: gamma-aminobutyric acid receptor alpha-like [K05175]
* 139689669: gamma-aminobutyric acid receptor subunit beta-like [K05181]
* 139689686: gamma-aminobutyric acid receptor subunit beta-like [K05181]
* Lcch3 (139697871): (RefSeq) gamma-aminobutyric acid receptor subunit beta-like isoform X1 [K05181]
* 139696694: glycine receptor subunit alpha-2-like [K05190]
* 139698251: uncharacterized protein [K25368]
* 139698689: uncharacterized protein isoform X1 [K25368]
* 139699970: uncharacterized protein [K25368]
* 139688184: acetylcholine receptor subunit alpha-like 1 [K04804]
* 139700111: neuronal acetylcholine receptor subunit alpha-2-like [K04804]
* 139700181: acetylcholine receptor subunit alpha-1-A-like [K04804]
* 139691932: P2X purinoceptor 4-like [K05218]
* 139691891: glutamate receptor 1-like isoform X1 [K05199]
* 139690406: glycine receptor subunit alpha-2-like isoform X1 [K05195]
* 139690602: glycine receptor subunit alphaZ1-like [K05195]
* 139690608: glycine receptor subunit alpha-3-like [K05195]
* 139690629: glycine receptor subunit alpha-4-like [K05195]
* pHCl-1 (139691007): (RefSeq) glycine receptor subunit alpha-4 isoform X1 [K05195]
* 139687812: translocator protein-like [K05770]
* 139688244: translocator protein-like [K05770]
* MSBP (139697859): (RefSeq) membrane-associated progesterone receptor component 1 [K17278]
* 139692771: adipokinetic hormone/corazonin-related peptide receptor variant I-like [K28251]
